Organism: Eubacterium ramulus. Proteins placed by automatic annotation (unreviewed entries).

Sub-pathway: (S)-lactate from pyruvate
Step 1 of 1: L-lactate dehydrogenase (EC 1.1.1.27). Genes: ldh (LG34_10730, A0A2V1JNE2)
  (S)-lactate + NAD(+) = pyruvate + NADH + H(+) [RHEA:23444]

Pathway: pyruvate fermentation to lactate (fermentation) in Eubacterium ramulus.
